MapMan bin: RNA biosynthesis > transcriptional regulation > Homeobox  transcription factor superfamily > transcription factor (HD-ZIP I/II)
Species: Tarenaya hassleriana
Database: MapMan bin assignment (PLAZA 5.0)
Identifier: 15.5.3.1
Parent bin: RNA biosynthesis > transcriptional regulation > Homeobox  transcription factor superfamily

Genes assigned to this bin (38):
- THA.LOC104805401
- THA.LOC104823917
- THA.LOC104800371
- THA.LOC104806675
- THA.LOC104827357
- THA.LOC104805064
- THA.LOC104823009
- THA.LOC104802489
- THA.LOC104812769
- THA.LOC104817194
- THA.LOC104816613
- THA.LOC104821075
- THA.LOC104808759
- THA.LOC104819802
- THA.LOC104802420
- THA.LOC104807643
- THA.LOC104821039
- THA.LOC104799935
- THA.LOC104826891
- THA.LOC104822924
- THA.LOC104809933
- THA.LOC104827493
- THA.LOC104817390
- THA.LOC104824935
- THA.LOC104822385
- THA.LOC104801677
- THA.LOC104804227
- THA.LOC104824901
- THA.LOC104804194
- THA.LOC104807548
- THA.LOC104798818
- THA.LOC104804172
- THA.LOC104811880
- THA.LOC104824578
- THA.LOC104826937
- THA.LOC104827637
- THA.LOC104826772
- THA.LOC104822106
